Organism: Claviceps africana. Proteins placed by automatic annotation (unreviewed entries).

Member: molybdopterin synthase sulfurtransferase (EC 2.8.1.11); molybdopterin-synthase adenylyltransferase (EC 2.7.7.80). Genes: uba4 (E4U42_007431, A0A8K0J1R0)
  [molybdopterin-synthase sulfur-carrier protein]-C-terminal Gly-Gly-AMP + S-sulfanyl-L-cysteinyl-[cysteine desulfurase] + AH2 = [molybdopterin-synthase sulfur-carrier protein]-C-terminal-Gly-aminoethanethioate + L-cysteinyl-[cysteine desulfurase] + A + AMP + 2 H(+) [RHEA:48612]
  [molybdopterin-synthase sulfur-carrier protein]-C-terminal Gly-Gly + ATP + H(+) = [molybdopterin-synthase sulfur-carrier protein]-C-terminal Gly-Gly-AMP + diphosphate [RHEA:43616]
Member: tRNA carboxymethyluridine synthase (EC 2.3.1.311). Genes: ELP3 (E4U42_003614, A0A8K0JCA5)
  uridine(34) in tRNA + acetyl-CoA + S-adenosyl-L-methionine + H2O = 5-(carboxymethyl)uridine(34) in tRNA + 5'-deoxyadenosine + L-methionine + CoA + 2 H(+) [RHEA:61020]
Other members. Genes: NCS6 (E4U42_007613, A0A8K0J1J6), E4U42_006824 (A0A8K0J2I7), E4U42_001407 (A0A8K0J9V3), E4U42_006506 (A0A8K0JBC6), E4U42_006157 (A0A8K0NFW7), NCS2 (E4U42_000878, A0A8K0NHL1), URM1 (E4U42_001408, A0A8K0NJ89)

Pathway: 5-methoxycarbonylmethyl-2-thiouridine-tRNA biosynthesis (trna modification) in Claviceps africana.
